Protein sumoylation in Colletotrichum sublineola

Class: Protein modification. Proteins placed by automatic annotation (unreviewed entries).

Other members. Genes: CSUB01_01952 (A0A066XBB3), CSUB01_01599 (A0A066XL56), CSUB01_01278 (A0A066XNP5)
